Steroid biosynthesis - Trichogramma pretiosum
KEGG pathway tpre00100
Organism: Trichogramma pretiosum (Eukaryotes > Animals > Insects > Hymenoptera)
The steps and any description are KEGG's general ones. This genome's genes are matched to them by orthology.
Class: Metabolism > Lipid metabolism

[Reactions]
* 4,4-Dimethyl-5alpha-cholesta-8,14,24-trien-3beta-ol => 14-Demethyllanosterol. 14-Demethyllanosterol + NADP+ <=> 4,4-Dimethyl-5alpha-cholesta-8,14,24-trien-3beta-ol + NADPH + H+ (R05639, EC 1.3.1.70). Catalysed by Delta14-sterol reductase (lamin-B receptor): LBR (106648081).
* Cholesterol <=> Cholesterol ester. Acyl-CoA + Cholesterol <=> CoA + Cholesterol ester (R01461, EC 2.3.1.26). Catalysed by sterol O-acyltransferase: 106651706.
* Cholesterol ester => Cholesterol. Cholesterol ester + H2O <=> Cholesterol + Fatty acid (R01462, EC 3.1.1.13). Catalysed by lysosomal acid lipase/cholesteryl ester hydrolase: 106648542, 106651951, 106652000, 106652063, 106652257, 106656825, 106650263, 106650324, 106650395, 106650792, 106650793, 106650795, 106650822, 106657899, 106657913, 106650852, 106649914, 106655807, 111694463.
